A KEGG organism pathway
Organism: Microbacterium horticulturae (Prokaryotes > Bacteria > Actinomycetota > Microbacterium)
Projected from a reference pathway through KEGG orthologs, so not all of it need apply to this organism.
Only part of this genome's gene assignments is listed here.

Genes:
* PU630_12420: glycoside hydrolase family 2 protein [K01192; EC 3.2.1.25]
* uidA (PU630_00795): beta-glucuronidase [K01195; EC 3.2.1.31]
* PU630_12395: family 20 glycosylhydrolase [K12373; EC 3.2.1.52]

The pathway described above: Lysosome - Microbacterium horticulturae
KEGG pathway mhot04142
Class: Cellular Processes > Transport and catabolism

Lysosomes are membrane-delimited organelles in animal cells serving as the cell's main digestive compartment to which all sorts of macromolecules are delivered for degradation. They contain more than 40 hydrolases in an acidic environment (pH of about 5). After synthesis in the ER, lysosomal enzymes are decorated with mannose-6-phosphate residues, which are recognized by mannose-6-phosphate receptors in the trans-Golgi network. They are packaged into clathrin-coated vesicles and are transported to late endosomes. Substances for digestion are acquired by the lysosomes via a series of processes including endocytosis, phagocytosis, and autophagy.
